Protein homeostasis > ubiquitin-proteasome system > 26S proteasome > 19S regulatory particle > non-ATPase components > regulatory component RPN5
Aegilops tauschii, MapMan bin assignment (PLAZA 5.0)

Identifier: 19.2.5.2.2.4
Parent bin: Protein homeostasis > ubiquitin-proteasome system > 26S proteasome > 19S regulatory particle > non-ATPase components

Genes assigned to this bin (1):
- AET5Gv21206100
